Adenosylcobalamin biosynthesis in Siculibacillus lacustris

Class: Cofactor biosynthesis. Proteins placed by automatic annotation (unreviewed entries).

Sub-pathway: cob(II)yrinate a,c-diamide from precorrin-2 (aerobic route)
Step 9 of 10: hydrogenobyrinic acid a,c-diamide synthase (glutamine-hydrolyzing) (EC 6.3.5.9). Genes: cobB (EYW49_16445, A0A4Q9VJ73)
  hydrogenobyrinate + 2 L-glutamine + 2 ATP + 2 H2O = hydrogenobyrinate a,c-diamide + 2 L-glutamate + 2 ADP + 2 phosphate + 2 H(+) [RHEA:12544]

Sub-pathway: cob(II)yrinate a,c-diamide from sirohydrochlorin (anaerobic route)
Step 6 of 10: cobalt-precorrin-5B (C(1))-methyltransferase (EC 2.1.1.195). Genes: cbiD (EYW49_16455, A0A4Q9VIY6)
  Co-precorrin-5B + S-adenosyl-L-methionine = Co-precorrin-6A + S-adenosyl-L-homocysteine [RHEA:26285]

Sub-pathway: adenosylcobalamin from cob(II)yrinate a,c-diamide
Step 2 of 7: corrinoid adenosyltransferase (EC 2.5.1.17). Genes: EYW49_04650 (A0A4V2KU45)
  2 cob(II)yrinate a,c diamide + reduced [electron-transfer flavoprotein] + 2 ATP = 2 adenosylcob(III)yrinate a,c-diamide + 2 triphosphate + oxidized [electron-transfer flavoprotein] + 3 H(+) [RHEA:11528]
  2 cob(II)alamin + reduced [electron-transfer flavoprotein] + 2 ATP = 2 adenosylcob(III)alamin + 2 triphosphate + oxidized [electron-transfer flavoprotein] + 3 H(+) [RHEA:28671]
Step 2 of 7: corrinoid adenosyltransferase (EC 2.5.1.17). Genes: cobO (EYW49_16520, A0A4Q9VJI8)
  2 cob(II)alamin + reduced [electron-transfer flavoprotein] + 2 ATP = 2 adenosylcob(III)alamin + 2 triphosphate + oxidized [electron-transfer flavoprotein] + 3 H(+) [RHEA:28671]
  2 cob(II)yrinate a,c diamide + reduced [electron-transfer flavoprotein] + 2 ATP = 2 adenosylcob(III)yrinate a,c-diamide + 2 triphosphate + oxidized [electron-transfer flavoprotein] + 3 H(+) [RHEA:11528]
Step 5 of 7: adenosylcobinamide-phosphate guanylyltransferase (EC 2.7.7.62); adenosylcobinamide kinase (EC 2.7.1.156). Genes: cobU (EYW49_10200, A0A4Q9VQ89)
  adenosylcob(III)inamide phosphate + GTP + H(+) = adenosylcob(III)inamide-GDP + diphosphate [RHEA:22712]
  adenosylcob(III)inamide + GTP = adenosylcob(III)inamide phosphate + GDP + H(+) [RHEA:15765]
  adenosylcob(III)inamide + ATP = adenosylcob(III)inamide phosphate + ADP + H(+) [RHEA:15769]
Step 7 of 7: adenosylcobinamide-GDP ribazoletransferase (EC 2.7.8.26). Genes: cobS (EYW49_01935, A0A4Q9VX36)
  alpha-ribazole 5'-phosphate + adenosylcob(III)inamide-GDP = adenosylcob(III)alamin 5'-phosphate + GMP + H(+) [RHEA:23560]
  alpha-ribazole + adenosylcob(III)inamide-GDP = adenosylcob(III)alamin + GMP + H(+) [RHEA:16049]

Not placed at a step:
Member: threonine-phosphate decarboxylase (EC 4.1.1.81). Genes: EYW49_16540 (A0A4Q9VK33)
  O-phospho-L-threonine + H(+) = (R)-1-aminopropan-2-yl phosphate + CO2 [RHEA:11492]
Other members. Genes: cobJ (EYW49_16485, A0A4Q9VIX2), EYW49_16490 (A0A4Q9VIX4), EYW49_16480 (A0A4Q9VIZ0), EYW49_16495 (A0A4Q9VIZ4), cobQ (EYW49_16525, A0A4Q9VJ00), cobM (EYW49_16465, A0A4Q9VK26), cobD (EYW49_16535, A0A4Q9VL20), cbiN (EYW49_11665, A0A4Q9VP93), cbiM (EYW49_11670, A0A4Q9VPL3), cbiE (EYW49_16475, A0A4V2KT10)
